One subsystem of EMBL GEMs Desulfospira joergensenii DSM 10085, a genome-scale metabolic model of Desulfospira joergensenii DSM 10085: 3 reactions and 2 genes.
The model file names no subsystems; reactions are grouped by the subsystem or pathway that their identifiers have in BiGG, VMH, KEGG or MetaCyc, so a group may be only a fragment of its pathway.

1. ACP1 FMN, EC 3.1.3.2
   FMN + H2O => Phosphate + Riboflavin  (cytosol)
   Genes: WP_022664256.1

2. GTP cyclohydrolase II
   GTP + 3 H2O => Formate + 2 H+ + Diphosphate + 2 5 Diamino 6 hydroxy 4 5 phosphoribosylamino pyrimidine  (cytosol)

3. Diaminohydroxyphosphoribosylaminopyrimidine deaminase
   H+ + H2O + 2 5 Diamino 6 hydroxy 4 5 phosphoribosylamino pyrimidine => 5-Amino-6-(5'-phosphoribosylamino)uracil + Ammonium  (cytosol)
   Genes: WP_022667968.1

Genes: WP_022664256.1, WP_022667968.1

Subsystem: Riboflavin metabolism